# Solute transport > channels > non-specific cation channel (PQL1)

Organism: Solanum lycopersicum
Source: MapMan bin assignment (MapMan store resource 539)

Genes assigned to this bin (1):
- Solyc02g089890

Identifier: 24.3.18
Parent bin: Solute transport > channels
